Vesicle trafficking > endocytic trafficking
Brassica oleracea, MapMan bin assignment (PLAZA 5.0)

Identifier: 22.4
Parent bin: Vesicle trafficking
Child terms with annotated genes: Vesicle trafficking > endocytic trafficking > ESCRT-mediated sorting (76); Vesicle trafficking > endocytic trafficking > Retromer-mediated protein recycling (16); Vesicle trafficking > endocytic trafficking > ubiquitylated cargo adaptation (25); Vesicle trafficking > endocytic trafficking > endocytic recycling (3); Vesicle trafficking > endocytic trafficking > clathrin-independent machinery (4)

Vesicle trafficking > endocytic trafficking > ESCRT-mediated sorting (76):
- BolC1t00317H
- BolC1t00403H
- BolC1t00657H
- BolC1t00964H
- BolC1t00992H
- BolC1t01279H
- BolC1t01394H
- BolC1t01502H
- BolC1t01897H
- BolC1t02212H
- BolC1t02251H
- BolC1t02253H
- BolC1t02980H
- BolC1t04863H
- BolC2t06178H
- BolC2t06593H
- BolC2t07215H
- BolC2t09100H
- BolC2t09787H
- BolC3t12776H
- BolC3t13180H
- BolC3t13731H
- BolC3t14708H
- BolC3t15521H
- BolC3t16700H
- BolC3t16838H
- BolC3t17839H
- BolC3t18065H
- BolC3t18513H
- BolC3t20009H
- BolC3t20338H
- BolC3t20572H
- BolC3t20607H
- BolC3t20849H
- BolC4t22714H
- BolC4t22717H
- BolC4t22777H
- BolC4t22795H
- BolC4t25549H
- BolC5t29006H
- BolC5t29392H
- BolC5t29738H
- BolC5t30571H
- BolC5t33854H
- BolC5t34209H
- BolC6t35809H
- BolC6t35843H
- BolC6t35861H
- BolC6t36310H
- BolC6t36336H
- BolC6t36569H
- BolC6t36570H
- BolC6t38550H
- BolC6t39765H
- BolC7t40595H
- BolC7t40628H
- BolC7t42379H
- BolC7t42867H
- BolC7t42995H
- BolC7t46008H
- BolC7t46152H
- BolC8t47870H
- BolC8t48673H
- BolC8t49231H
- BolC8t49632H
- BolC8t52859H
- BolC9t54398H
- BolC9t55583H
- BolC9t55804H
- BolC9t56114H
- BolC9t56891H
- BolC9t58239H
- BolC9t58666H
- BolC9t59565H
- BolC9t59932H
- BolC9t59944H

Vesicle trafficking > endocytic trafficking > Retromer-mediated protein recycling (16):
BolC3t14376H, BolC9t57887H, BolC9t59825H, BolC6t35427H, BolC2t06226H, BolC7t44529H, BolC9t59669H, BolC3t12891H, BolC8t50272H, BolC9t57225H, BolC2t07955H, BolC3t18970H, BolC2t09345H, BolC6t40020H, BolC3t19499H, BolC7t40939H

Vesicle trafficking > endocytic trafficking > ubiquitylated cargo adaptation (25):
BolC1t00612H, BolC1t02624H, BolC1t05489H, BolC2t12357H, BolC3t12603H, BolC3t13427H, BolC3t18534H, BolC3t21000H, BolC4t22526H, BolC5t29224H, BolC5t29640H, BolC5t30063H, BolC5t30720H, BolC6t35479H, BolC6t38287H, BolC6t40141H, BolC7t42774H, BolC7t45292H, BolC7t46378H, BolC8t47033H, BolC8t47273H, BolC8t49717H, BolC8t52062H, BolC8t52660H, BolC9t58853H

Vesicle trafficking > endocytic trafficking > endocytic recycling (3):
- BolC1t04339H
- BolC5t33126H
- BolC9t56205H

Vesicle trafficking > endocytic trafficking > clathrin-independent machinery (4):
- BolC2t12432H
- BolC2t12030H
- BolC3t18391H
- BolC6t40178H
